Ether lipid metabolism - Misgurnus anguillicaudatus (oriental weatherfish)
KEGG pathway manu00565
Organism: Misgurnus anguillicaudatus (oriental weatherfish) (Eukaryotes > Animals > Fishes > Cypriniformes)
Projected from a reference pathway through KEGG orthologs, so not all of it need apply to this organism.
Class: Metabolism > Lipid metabolism

Sulfoglycolipids biosynthesis, ceramide/1-alkyl-2-acylglycerol => sulfatide/seminolipid (module M00067, complete in this genome)
1. N-Acylsphingosine => Galactosylceramide. UDP-alpha-D-galactose + N-Acylsphingosine <=> UDP + Galactosylceramide (R01500, EC 2.4.1.47). Catalysed by ceramide galactosyltransferase: ugt8 (129444715).
2. Galactosylceramide => Sulfatide. 3'-Phosphoadenylyl sulfate + Galactosylceramide <=> Adenosine 3',5'-bisphosphate + Sulfatide (R04017, EC 2.8.2.11). Catalysed by galactosylceramide sulfotransferase: gal3st1a (129439699), gal3st1b (129446380).
3. New starting compound: 1-Alkyl-2-acylglycerol => Galactosyl-1-alkyl-2-acylglycerol. 1-Alkyl-2-acylglycerol + UDP-alpha-D-galactose <=> Galactosyl-1-alkyl-2-acylglycerol + UDP (R10804, EC 2.4.1.47). Catalysed by ceramide galactosyltransferase: ugt8.
4. Galactosyl-1-alkyl-2-acylglycerol => Seminolipid. 3'-Phosphoadenylyl sulfate + Galactosyl-1-alkyl-2-acylglycerol <=> Adenosine 3',5'-bisphosphate + Seminolipid (R10805, EC 2.8.2.11). Catalysed by galactosylceramide sulfotransferase: gal3st1a, gal3st1b.

Further reactions
1-(1-Alkenyl)-sn-glycero-3-phosphocholine => sn-Glycero-3-phosphocholine. 1-(1-Alkenyl)-sn-glycero-3-phosphocholine + H2O <=> Aldehyde + sn-Glycero-3-phosphocholine (R02745, EC 3.3.2.2). Catalysed by alkenylglycerophosphocholine hydrolase: 129433606, tmem86b (129436259), 141364343.
sn-Glycero-3-phosphoethanolamine => 1-(1-Alkenyl)-sn-glycero-3-phosphoethanolamine. 1-(1-Alkenyl)-sn-glycero-3-phosphoethanolamine + H2O <=> Aldehyde + sn-Glycero-3-phosphoethanolamine (R03415, EC 3.3.2.2). Catalysed by alkenylglycerophosphocholine hydrolase: 129433606, tmem86b, 141364343.
1-(1-Alkenyl)-sn-glycero-3-phosphoethanolamine => O-1-Alk-1-enyl-2-acyl-sn-glycero-3-phosphoethanolamine. Acyl-CoA + 1-(1-Alkenyl)-sn-glycero-3-phosphoethanolamine <=> CoA + O-1-Alk-1-enyl-2-acyl-sn-glycero-3-phosphoethanolamine (R04413, EC 2.3.1.121). Catalysed by lysophospholipid acyltransferase: lpcat4 (129453741).
O-1-Alk-1-enyl-2-acyl-sn-glycero-3-phosphoethanolamine => 1-(1-Alkenyl)-sn-glycero-3-phosphoethanolamine. O-1-Alk-1-enyl-2-acyl-sn-glycero-3-phosphoethanolamine + H2O <=> 1-(1-Alkenyl)-sn-glycero-3-phosphoethanolamine + Carboxylate (R07379, EC 3.1.1.4). Catalysed by secretory phospholipase A2: pla2g1b (129414273), pla2g12b (129416240), pla2g10 (129432054), proca1 (129437803), 129444586, 129446307, pla2g3 (129446459); phospholipase B1, membrane-associated: plb1 (129416954), 129416955, 129430049; cytosolic phospholipase A2: 129417585, 129417599, 129417600, 129417602, 129417612, 129417614, 129417755, pla2g4ab (129430138), 129439539, 129439541, pla2g4aa (129442370), 141365248; calcium-independent phospholipase A2: pla2g6 (129453687); HRAS-like suppressor 3: 129422197.
1-(1-Alkenyl)-sn-glycero-3-phosphoethanolamine => 1-(1-Alkenyl)-sn-glycerol. 1-(1-Alkenyl)-sn-glycero-3-phosphoethanolamine + H2O <=> 1-(1-Alkenyl)-sn-glycerol + Ethanolamine phosphate (R07380, EC 3.1.4.-). Catalysed by ectonucleotide pyrophosphatase/phosphodiesterase family member 6: enpp6 (129422640).
1-(1-Alkenyl)-sn-glycero-3-phosphoethanolamine => 1-(1-Alkenyl)-sn-glycero-3-phosphate. 1-(1-Alkenyl)-sn-glycero-3-phosphoethanolamine + H2O <=> 1-(1-Alkenyl)-sn-glycero-3-phosphate + Ethanolamine (R07388, EC 3.1.4.39). Catalysed by ectonucleotide pyrophosphatase/phosphodiesterase family member 2: enpp2 (129447691), enpp2l (129455918); lysophospholipase D: gdpd3b (129420500), gdpd3a (129436225), gdpd1 (129437837).
O-1-Alk-1-enyl-2-acyl-sn-glycero-3-phosphoethanolamine <=> 1-Alkenyl-2-acylglycerol. O-1-Alk-1-enyl-2-acyl-sn-glycero-3-phosphoethanolamine + CMP <=> 1-Alkenyl-2-acylglycerol + CDP-ethanolamine (R07384, EC 2.7.8.1). Catalysed by ethanolaminephosphotransferase: selenoi (129430456).
O-1-Alk-1-enyl-2-acyl-sn-glycero-3-phosphoethanolamine => 2-Acyl-1-(1-alkenyl)-sn-glycero-3-phosphate. O-1-Alk-1-enyl-2-acyl-sn-glycero-3-phosphoethanolamine + H2O <=> 2-Acyl-1-(1-alkenyl)-sn-glycero-3-phosphate + Ethanolamine (R07385, EC 3.1.4.4). Catalysed by phospholipase D1/2: pld1b (129426114), pld2 (129440446), pld1a (129442237); phospholipase D3/4: 129418035, pld3 (129419528).
1-Alkyl-2-acetyl-sn-glycerol => 2-Acetyl-1-alkyl-sn-glycero-3-phosphocholine. CDP-choline + 1-Alkyl-2-acetyl-sn-glycerol <=> CMP + 2-Acetyl-1-alkyl-sn-glycero-3-phosphocholine (R04321, EC 2.7.8.2). Catalysed by diacylglycerol cholinephosphotransferase: chpt1 (129432198).
2-Acetyl-1-alkyl-sn-glycero-3-phosphocholine => 1-Organyl-2-lyso-sn-glycero-3-phosphocholine. 2-Acetyl-1-alkyl-sn-glycero-3-phosphocholine + H2O <=> 1-Organyl-2-lyso-sn-glycero-3-phosphocholine + Acetate (R04452, EC 3.1.1.47). Catalysed by platelet-activating factor acetylhydrolase: pla2g7 (129429275); platelet-activating factor acetylhydrolase IB subunit alpha: pafah1b1b (129424350), pafah1b1a (129438071); platelet-activating factor acetylhydrolase IB subunit beta/gamma: 129437224, pafah1b2 (129440427), pafah1b3 (129447889), 141349009.
1-Organyl-2-lyso-sn-glycero-3-phosphocholine => 2-Acetyl-1-alkyl-sn-glycero-3-phosphocholine. Acetyl-CoA + 1-Organyl-2-lyso-sn-glycero-3-phosphocholine <=> CoA + 2-Acetyl-1-alkyl-sn-glycero-3-phosphocholine (R03437, EC 2.3.1.67). Catalysed by lysophosphatidylcholine acyltransferase / lyso-PAF acetyltransferase: lpcat2 (129444634), 129447847, lpcat1 (129455396); lysophospholipid acyltransferase: lpcat4.
1-Organyl-2-lyso-sn-glycero-3-phosphocholine => 1-Radyl-2-acyl-sn-glycero-3-phosphocholine. Acyl-CoA + 1-Organyl-2-lyso-sn-glycero-3-phosphocholine <=> CoA + 1-Radyl-2-acyl-sn-glycero-3-phosphocholine (R03438, EC 2.3.1.23). Catalysed by lysophosphatidylcholine acyltransferase / lyso-PAF acetyltransferase: lpcat2, 129447847, lpcat1.
1-Radyl-2-acyl-sn-glycero-3-phosphocholine => 1-Organyl-2-lyso-sn-glycero-3-phosphocholine. 1-Radyl-2-acyl-sn-glycero-3-phosphocholine + H2O <=> 1-Organyl-2-lyso-sn-glycero-3-phosphocholine + Carboxylate (R07387, EC 3.1.1.4). Catalysed by secretory phospholipase A2: pla2g1b, pla2g12b, pla2g10, proca1, 129444586, 129446307, pla2g3; phospholipase B1, membrane-associated: plb1, 129416955, 129430049; cytosolic phospholipase A2: 129417585, 129417599, 129417600, 129417602, 129417612, 129417614, 129417755, pla2g4ab, 129439539, 129439541, pla2g4aa, 141365248; calcium-independent phospholipase A2: pla2g6; HRAS-like suppressor 3: 129422197.
2-Acyl-1-alkyl-sn-glycero-3-phosphate => 1-Alkyl-2-acylglycerol. 2-Acyl-1-alkyl-sn-glycero-3-phosphate + H2O <=> 1-Alkyl-2-acylglycerol + Orthophosphate (R04162, EC 3.1.3.4). Catalysed by phospholipid phosphatase: plpp1b (129413838), ppap2d (129429708), plpp3 (129430152), 129443142, plpp2a (129443145), plpp1a (129447247), plpp2b (129453551), 141351003, 141362411.
1-Alkyl-2-acylglycerol => 1-Alkyl-2-acylglycerophosphoethanolamine. CDP-ethanolamine + 1-Alkyl-2-acylglycerol <=> CMP + 1-Alkyl-2-acylglycerophosphoethanolamine (R06364, EC 2.7.8.1). Catalysed by ethanolaminephosphotransferase: selenoi.
1-Alkyl-2-acylglycerophosphoethanolamine => O-1-Alk-1-enyl-2-acyl-sn-glycero-3-phosphoethanolamine. 1-Alkyl-2-acylglycerophosphoethanolamine + 2 Ferrocytochrome b5 + Oxygen + 2 H+ <=> O-1-Alk-1-enyl-2-acyl-sn-glycero-3-phosphoethanolamine + 2 Ferricytochrome b5 + 2 H2O (R04571, EC 1.14.19.77). Catalysed by plasmanylethanolamine desaturase: peds1b (129413613), peds1a (129419451).
1-Alkyl-2-acylglycerol => 1-Radyl-2-acyl-sn-glycero-3-phosphocholine. 1-Alkyl-2-acylglycerol + CDP-choline <=> 1-Radyl-2-acyl-sn-glycero-3-phosphocholine + CMP (R07389, EC 2.7.8.2). Catalysed by diacylglycerol cholinephosphotransferase: chpt1.
Acylglycerone phosphate => O-Alkylglycerone phosphate. Acylglycerone phosphate + Long-chain alcohol <=> O-Alkylglycerone phosphate + Long-chain acid anion (R04311, EC 2.5.1.26). Catalysed by alkyldihydroxyacetonephosphate synthase: agps (129451600).

Modules complete in this genome
Sulfoglycolipids biosynthesis, ceramide/1-alkyl-2-acylglycerol => sulfatide/seminolipid (M00067)
